Path2Models BMID000000142009: Ubiquinone and other terpenoid-quinone biosynthesis
Organism: Aeropyrum pernix (strain ATCC 700893 / DSM 11879 / JCM 9820 / NBRC 100138 / K1)
6 reactions and 10 genes.
The model assigns no subsystems; reactions are grouped by the KEGG pathway of their KEGG reaction, so a group may be only a fragment of its pathway. Arrows are two-way because the pipeline did not curate directions.

- 2-succinatobenzoate + H2O <=> (1R,6R)-2-(3-carboxylatopropanoyl)-6-hydroxycyclohexa-2,4-diene-1-carboxylate in the intracellular. (1R,6R)-6-hydroxy-2-succinylcyclohexa-2,4-diene-1-carboxylate hydrolyase (2-succinylbenzoate-forming) (EC 4.2.1.113), encoded by APE_0712_1 or MetaCyc_GJD6_518_MONOMER. KEGG R04031.
- H(+) + 4-Hydroxy-3-polyprenylbenzoate <=> CO(2) + 2-Polyprenylphenol in the intracellular. 4-hydroxy-3-polyprenylbenzoate carboxy-lyase (EC 4.1.1.-), encoded by APE_1571_1 or APE_RS05555. KEGG R04985.
- H(+) + 4-hydroxy-3-octaprenylbenzoate <=> CO(2) + 2-octaprenylphenol in the intracellular. 3-octaprenyl-4-hydroxybenzoate carboxy-lyase (EC 4.1.1.-), encoded by APE_1571_1 or APE_RS05555 or MetaCyc_GJD6_1066_MONOMER. KEGG R04986.
- 2-oxoglutarate + L-tyrosine zwitterion <=> 3-(4-hydroxyphenyl)pyruvate + L-glutamate in the intracellular. L-tyrosine:2-oxoglutarate aminotransferase (EC 2.6.1.1, 2.6.1.5, 2.6.1.57, 2.6.1.9), encoded by APE_0674_1 or APE_2248_1 or APE_2035_1. KEGG R00734.
- H(+) + diphosphate(3-) + 4-Hydroxy-3-polyprenylbenzoate <=> 4-hydroxybenzoate + all-trans-Polyprenyl diphosphate in the intracellular. Polyisopentenylpyrolinate:4-hydroxybenzoate nonaprenyltransferase (EC 2.5.1.-, 2.5.1.39), encoded by APE_RS00560 or APE_RS05290. KEGG R05000.
- 4-hydroxybenzoate + all-trans-Octaprenyl diphosphate <=> diphosphate(3-) + 4-hydroxy-3-octaprenylbenzoate in the intracellular. all-trans-octaprenyl-diphosphate:4-hydroxybenzoate 3-octaprenyltransferase (EC 2.5.1.-, 2.5.1.39), encoded by APE_RS00560 or APE_RS05290. KEGG R05615.

Genes: APE_0712_1, MetaCyc_GJD6_518_MONOMER, APE_1571_1, APE_RS05555, MetaCyc_GJD6_1066_MONOMER, APE_RS00560, APE_RS05290, APE_0674_1, APE_2248_1, APE_2035_1